AGORA2 Desulfitobacterium hafniense DP7: Ubiquinone and other terpenoid-quinone biosynthesis
Organism: Desulfitobacterium hafniense DP7
20 reactions and 7 genes.

1. S-adenosylmethione:2-demthylmenaquinone methyltransferase (menaquinone 8) (AMMQT8)
   2-Demethylmenaquinone 8 + S-Adenosyl-L-methionine -> S-Adenosyl-L-homocysteine + proton + Menaquinone 8  (cytosol)
   Genes: HMPREF0322_RS15920

2. 2-heptaprenyl-1,4-naphthoquinone methyltransferase (EC 2.1.1.163) (PHYQS), EC 2.1.1.-
   S-Adenosyl-L-methionine + Demethylphylloquinone <-> S-Adenosyl-L-homocysteine + proton + phylloquinone  (cytosol)
   Genes: HMPREF0322_RS15920

3. Chorismate pyruvate lyase (CHRPL), EC 4.1.3.40
   chorismate -> 4-hydroxybenzoate + Pyruvate  (cytosol)

4. Hydroxybenzoate octaprenyltransferase (HBZOPT), EC 2.5.1.39
   4-hydroxybenzoate + all-trans-Octaprenyl diphosphate -> 3-Octaprenyl-4-hydroxybenzoate + Diphosphate  (cytosol)

5. Octaprenyl-hydroxybenzoate decarboxylase (OPHBDC), EC 4.1.1.-
   3-Octaprenyl-4-hydroxybenzoate + proton -> 2-Octaprenylphenol + Carbon dioxide  (cytosol)

6. 2-Octaprenylphenol hydroxylase (anaerobic) (OPHHX3)
   2-Octaprenylphenol + 2 ATP + 3 Water + Nicotinamide adenine dinucleotide -> 2-Octaprenyl-6-hydroxyphenol + 2 ADP + 3 proton + Nicotinamide adenine dinucleotide - reduced + 2 hydrogenphosphate  (cytosol)

7. 2-octaprenyl-6-hydroxyphenol methylase (OHPHM), EC 2.1.1.222, 2.1.1.64
   2-Octaprenyl-6-hydroxyphenol + S-Adenosyl-L-methionine -> 2-Octaprenyl-6-methoxyphenol + S-Adenosyl-L-homocysteine + proton  (cytosol)

8. 2-octaprenyl-6-methoxyphenol hydroxylase (anaerobic) (OMPHHX3), EC 1.14.13.-
   2-Octaprenyl-6-methoxyphenol + 2 ATP + 3 Water + Nicotinamide adenine dinucleotide -> 2-Octaprenyl-6-methoxy-1,4-benzoquinol + 2 ADP + 3 proton + Nicotinamide adenine dinucleotide - reduced + 2 hydrogenphosphate  (cytosol)

9. 2-Octaprenyl-6-methoxy-benzoquinol methylase (OMBZLM), EC 2.1.1.201
   2-Octaprenyl-6-methoxy-1,4-benzoquinol + S-Adenosyl-L-methionine -> 2-Octaprenyl-3-methyl-6-methoxy- 1,4-benzoquinol + S-Adenosyl-L-homocysteine + proton  (cytosol)

10. 2-Octaprenyl-3-methyl-6-methoxy-1,4-benzoquinol hydroxylase (anaerobic) (OMMBLHX3), EC 1.14.13.-
   2-Octaprenyl-3-methyl-6-methoxy- 1,4-benzoquinol + 2 ATP + 3 Water + Nicotinamide adenine dinucleotide -> 2-Octaprenyl-3-methyl-5-hydroxy-6-methoxy-1,4-benzoquinol + 2 ADP + 3 proton + Nicotinamide adenine dinucleotide - reduced + 2 hydrogenphosphate  (cytosol)

11. 3-Dimethylubiquinonol 3-methyltransferase (DMQMT), EC 2.1.1.64
   2-Octaprenyl-3-methyl-5-hydroxy-6-methoxy-1,4-benzoquinol + S-Adenosyl-L-methionine -> S-Adenosyl-L-homocysteine + proton + Ubiquinol-8  (cytosol)

12. isochorismate synthase (ICHORS), EC 5.4.99.6
   chorismate <-> Isochorismate  (cytosol)
   Genes: HMPREF0322_RS05580 or HMPREF0322_RS05580

13. 2-succinyl-5-enolpyruvyl-6-hydroxy-3-cyclohexene-1-carboxylic-acid synthase (SEPHCHS), EC 2.2.1.9
   2-Oxoglutarate + proton + Isochorismate -> 2-Succinyl-5-enolpyruvyl-6-hydroxy-3-cyclohexene-1-carboxylate + Carbon dioxide  (cytosol)
   Genes: HMPREF0322_RS05575

14. 2-succinyl-6-hydroxy-2,4-cyclohexadiene-1-carboxylate synthase (SHCHCS3), EC 4.2.99.20
   2-Succinyl-5-enolpyruvyl-6-hydroxy-3-cyclohexene-1-carboxylate -> 2-Succinyl-6-hydroxy-2,4-cyclohexadiene-1-carboxylate + Pyruvate  (cytosol)
   Genes: HMPREF0322_RS05570

15. O-succinylbenzoate-CoA synthase (SUCBZS), EC 4.2.1.-
   2-Succinyl-6-hydroxy-2,4-cyclohexadiene-1-carboxylate -> Water + o-Succinylbenzoate  (cytosol)
   Genes: HMPREF0322_RS05555

16. o-succinylbenzoate-CoA ligase (SUCBZL), EC 6.2.1.26
   ATP + Coenzyme A + o-Succinylbenzoate -> AMP + Diphosphate + O-Succinylbenzoyl-CoA  (cytosol)
   Genes: HMPREF0322_RS05560

17. 1,4-dihydroxy-2-naphthoyl-CoA synthase (DHNAS)
   proton + O-Succinylbenzoyl-CoA -> 1,4-Dihydroxy-2-naphthoyl-CoA + Water  (cytosol)
   Genes: HMPREF0322_RS05565

18. naphthoate synthase (NPHS), EC 4.1.3.36
   O-Succinylbenzoyl-CoA -> Coenzyme A + 1,4-Dihydroxy-2-naphthoate  (cytosol)
   Genes: HMPREF0322_RS05565

19. 1,4-dihydroxy-2-naphthoate octaprenyltransferase (DHNAOT4), EC 2.5.1.74
   1,4-Dihydroxy-2-naphthoate + proton + all-trans-Octaprenyl diphosphate -> 2-Demethylmenaquinol 8 + Carbon dioxide + Diphosphate  (cytosol)

20. S-adenosylmethione:2-demthylmenaquinole methyltransferase (menaquinone 8) (AMMQLT8), EC 2.1.1.163
   2-Demethylmenaquinol 8 + S-Adenosyl-L-methionine -> S-Adenosyl-L-homocysteine + proton + Menaquinol 8  (cytosol)

Genes: HMPREF0322_RS15920, HMPREF0322_RS05565, HMPREF0322_RS05580, HMPREF0322_RS05575, HMPREF0322_RS05570, HMPREF0322_RS05560, HMPREF0322_RS05555